KDO(2)-lipid A biosynthesis in Xenorhabdus eapokensis

Class: Glycolipid biosynthesis. Proteins placed by automatic annotation (unreviewed entries).

Sub-pathway: KDO(2)-lipid A from CMP-3-deoxy-D-manno-octulosonate and lipid IV(A)
Step 3 of 4: Kdo2-lipid IVA acyltransferase (EC 2.3.1.241). Genes: lpxL (Xedl_03744, A0A1Q5TFR1)
  an alpha-Kdo-(2->4)-alpha-Kdo-(2->6)-lipid IVA + a fatty acyl-[ACP] = an alpha-Kdo-(2->4)-alpha-Kdo-(2->6)-(acyl)-lipid IVA + holo-[ACP] [RHEA:69396]
Step 4 of 4: acyl-Kdo2-lipid IVA acyltransferase (EC 2.3.1.243). Genes: lpxM (Xedl_02389, A0A1Q5TPU1)
  an alpha-Kdo-(2->4)-alpha-Kdo-(2->6)-(acyl)-lipid IVA + a fatty acyl-[ACP] = an alpha-Kdo-(2->4)-alpha-Kdo-(2->6)-lipid A + holo-[ACP] [RHEA:69400]

Not placed at a step:
Other members. Genes: acpP (Xedl_00112, A0A1Q5TZJ6)
